Organism: Mus musculus (translated from human by orthology)
Evidence: text mining, prediction, high-throughput screens or automatic expansion of pathway diagrams; not curated as such by hand

Text-mined or predicted regulation:
1. Transcription factors without a cited paper, each regulates transcription of [this gene product]: Ctcf, Egr1, Prdm14 [PAZAR, DoRothEA confidence D]

Target: Mageb16
Identifier: Q9CWV4
Protein name: Melanoma-associated antigen B16